Organism: Arabidopsis thaliana
Source: MapMan bin assignment (PLAZA 5.0)

Ribosomal arginine N-methyltransferase (1):
PRMT3

MapMan bin: Protein biosynthesis > ribosome biogenesis > ribosome assembly
Identifier: 17.1.4
Parent bin: Protein biosynthesis > ribosome biogenesis
Child terms with annotated genes: Protein biosynthesis > ribosome biogenesis > ribosome assembly > ribosomal protein arginine N-methyltransferase (PRMT3) (1)
